Organism: Populus trichocarpa
Source: MapMan bin assignment (PLAZA 5.0)

Genes assigned to this bin (4):
LOC18093999, LOC7468676, LOC7458410, LOC7479205

MapMan bin: Chromatin organisation > nucleosome remodeling > CHD chromatin remodeling activities > CHD3-type chromatin remodeling factor (PKL/PKR)
Identifier: 12.4.7.2
Parent bin: Chromatin organisation > nucleosome remodeling > CHD chromatin remodeling activities
